A KEGG organism pathway
Organism: Macaca nemestrina (pig-tailed macaque) (Eukaryotes > Animals > Mammals > Primates)
The steps and any description are KEGG's general ones. This genome's genes are matched to them by orthology.

Interactions and regulation (reference wiring, genes placed by orthology):
AGTR1 group (AGTR1, EDNRA, ADRA1A, ADRA1B, ADRA1D, ADRA2A, ADRA2B, ADRA2C) activates GNAQ/GNA11 and GNA12/GNA13.
AGTR1 group indirectly activates TRPC6.
GNAQ/GNA11 activates PLCB3 group (PLCB3, PLCB4, PLCB1, PLCB2).
PLCB3 group activates D-myo-Inositol 1,4,5-trisphosphate.
D-myo-Inositol 1,4,5-trisphosphate activates ITPR1/ITPR2/ITPR3.
GNA12/GNA13 indirectly activates RHOA.
RHOA activates ROCK1/ROCK2.
ROCK1/ROCK2 inhibits PPP1CA group (PPP1CA, PPP1CB, PPP1CC, PPP1R12A) by phosphorylation.
PPP1CA group inhibits MYL9/105482353 [MYL9] by phosphorylation.
PPP3CB group (PPP3CB, PPP3CC, PPP3CA, PPP3R1, PPP3R2) activates NFATC1 group (NFATC1, NFATC2, NFATC3, NFATC4) by dephosphorylation.
NFATC1 group binds MEF2A group (MEF2A, BORCS8, MEF2C, MEF2D) and the complex of GATA4 + SRF.
NFATC1 group induces expression of MYH7/105499597 [MYH6_7], NPPB and TRPC6.
Calcium cation activates CALM2 group (CALM2, CALM1, CALM3, CALML4, CALML3, CALML5, CALML6, 105483519 [CALM], 105492388 [CALM]).
CALM2 group activates MYLK group (MYLK, MYLK4, MYLK3, MYLK2).
MYLK group activates MYL9/105482353 [MYL9] by phosphorylation.
NPPA activates NPR1.
NPR1 activates 3',5'-Cyclic GMP.
3',5'-Cyclic GMP activates PRKG1/PRKG2, CNGA1/CNGB1 and PDE2A.
3',5'-Cyclic GMP inhibits PDE3A/PDE3B.
PRKG1/PRKG2 activates SLC8A1/SLC8A3/SLC8A2, ATP1A1 group (ATP1A1, ATP1A3, ATP1A2, ATP1A4, ATP1B4, ATP1B3, ATP1B2, ATP1B1, FXYD2) and ATP2B3 group (ATP2B3, ATP2B2, ATP2B1, ATP2B4).
PRKG1/PRKG2 indirectly activates PRKCE.
PRKG1/PRKG2 activates KCNMA1 group (KCNMA1, KCNMB1, KCNMB2, KCNMB3, KCNMB4), RGS2, 105466401 [TFII-I], IRAG1, PLN, CREB1 group (CREB1, ATF2, ATF4, CREB3L2, CREB3L1, CREB3, CREB3L3, CREB3L4, CREB5, ATF6B), BAD, VASP, RAF1 and PPP1CA group by phosphorylation.
PRKG1/PRKG2 inhibits TRPC6, CACNA1C group (CACNA1C, CACNA1D, CACNA1F, CACNA1S) and PLCB3 group by phosphorylation.
RGS2 indirectly inhibits GNAQ/GNA11.
KCNMA1 group inhibits CACNA1C group.
IRAG1 inhibits ITPR1/ITPR2/ITPR3.
PLN binds ATP2A3/ATP2A1/ATP2A2.
PRKCE activates KCNJ8.
RAF1 activates MAP2K1/MAP2K2 by phosphorylation.
MAP2K1/MAP2K2 activates MAPK1/MAPK3 by phosphorylation.
NPPB activates NPR1.
NPPC activates NPR2.
NPR2 activates 3',5'-Cyclic GMP.
ADCY1 group (ADCY1, ADCY2, ADCY3, ADCY4, ADCY5, ADCY6, ADCY7, ADCY8, ADCY9) activates 3',5'-Cyclic AMP.
Hydrogen peroxide indirectly activates PRKCE.
PRKCE inhibits VDAC1 group (VDAC1, VDAC2, VDAC3, SLC25A4, SLC25A5, SLC25A6, SLC25A31, PPIF).
INS activates INSR.
INSR activates IRS1/IRS2/IRS4.
IRS1/IRS2/IRS4 activates PIK3CG/PIK3R6/PIK3R5.
PIK3CG/PIK3R6/PIK3R5 activates AKT3/AKT1/AKT2.
AKT3/AKT1/AKT2 activates NOS3 by phosphorylation.
NOS3 activates Nitric oxide.
Nitric oxide activates GUCY1A1 group (GUCY1A1, GUCY1A2, GUCY1B1, 105490737 [GUCY1B]).
GUCY1A1 group activates 3',5'-Cyclic GMP.
KNG1 activates BDKRB2.
BDKRB2 activates GNAI1/GNAI3/GNAI2.
GNAI1/GNAI3/GNAI2 activates PIK3CG/PIK3R6/PIK3R5.
Adenosine activates ADORA1.
ADORA1 activates GNAI1/GNAI3/GNAI2.
OPRD1 activates GNAI1/GNAI3/GNAI2.
ADRB1/ADRB2/ADRB3 activates GNAI1/GNAI3/GNAI2.
GNAI1/GNAI3/GNAI2 activates NOS3.

Genes:
MYLK (105470265): myosin light chain kinase, smooth muscle isoform X1 [K00907; EC 2.7.11.18]
MYLK4 (105487309): myosin light chain kinase family member 4 isoform X3 [K00907; EC 2.7.11.18]
MYLK3 (105492213): myosin light chain kinase 3 isoform X1 [K00907; EC 2.7.11.18]
MYLK2 (105496167): myosin light chain kinase 2, skeletal/cardiac muscle [K00907; EC 2.7.11.18]
FXYD2 (105476427): sodium/potassium-transporting ATPase subunit gamma isoform X1 [K01538]
ATP1A1 (105479125): sodium/potassium-transporting ATPase subunit alpha-1 isoform X1 [K01539; EC 7.2.2.13]
ATP1A3 (105495619): sodium/potassium-transporting ATPase subunit alpha-3 [K01539; EC 7.2.2.13]
ATP1A2 (105498164): sodium/potassium-transporting ATPase subunit alpha-2 [K01539; EC 7.2.2.13]
ATP1A4 (105498166): sodium/potassium-transporting ATPase subunit alpha-4 [K01539; EC 7.2.2.13]
ATP1B4 (105468413): protein ATP1B4 isoform X1 [K01540]
ATP1B3 (105469989): sodium/potassium-transporting ATPase subunit beta-3 isoform X1 [K01540]
ATP1B2 (105473682): sodium/potassium-transporting ATPase subunit beta-2 [K01540]
ATP1B1 (105493025): sodium/potassium-transporting ATPase subunit beta-1 [K01540]
BAD (105469512): bcl2-associated agonist of cell death [K02158]
CALM2 (105464979): calmodulin-2 [K02183]
CALM1 (105467562): calmodulin-1 isoform X1 [K02183]
CALM3 (105478585): calmodulin-3 isoform X1 [K02183]
105483519: calmodulin-like [K02183]
CALML4 (105488029): LOW QUALITY PROTEIN: calmodulin-like protein 4 [K02183]
105492388: calmodulin-like [K02183]
CALML3 (105494378): calmodulin-like protein 3 [K02183]
CALML5 (105494380): calmodulin-like protein 5 [K02183]
CALML6 (105496718): calmodulin-like protein 6 isoform X1 [K02183]
105466401: general transcription factor II-I isoform X1 [K03121]
KNG1 (105470991): kininogen-1 [K03898]
BDKRB2 (105467453): bradykinin receptor B2 [K03916]
ADRA1A (105482022): alpha-1A adrenergic receptor isoform X1 [K04135]
ADRA1B (105482341): alpha-1B adrenergic receptor isoform X2 [K04136]
ADRA1D (105481571): alpha-1D adrenergic receptor [K04137]
ADRA2A (105466699): adrenergic receptor alpha-2A [K04138]
ADRA2B (105490025): adrenergic receptor alpha-2B [K04139]
ADRA2C (105483877): adrenergic receptor alpha-2C [K04140]
ADRB1 (105467024): beta-1 adrenergic receptor [K04141]
ADRB2 (105466896): beta-2 adrenergic receptor isoform X2 [K04142]
ADRB3 (105476576): LOW QUALITY PROTEIN: beta-3 adrenergic receptor [K04143]
AGTR1 (105470040): type-1 angiotensin II receptor [K04166]
EDNRA (105463442): endothelin receptor type A [K04197]
OPRD1 (105494575): delta-type opioid receptor [K04213]
ADORA1 (105484761): adenosine receptor A1 [K04265]
GNA12 (105483392): guanine nucleotide-binding protein subunit alpha-12 [K04346]
PPP3CB (105466019): serine/threonine-protein phosphatase 2B catalytic subunit beta isoform isoform X1 [K04348; EC 3.1.3.16]
PPP3CC (105482080): serine/threonine-protein phosphatase 2B catalytic subunit gamma isoform isoform X1 [K04348; EC 3.1.3.16]
PPP3CA (105486352): serine/threonine-protein phosphatase 2B catalytic subunit alpha isoform isoform X1 [K04348; EC 3.1.3.16]
RAF1 (105477727): RAF proto-oncogene serine/threonine-protein kinase isoform X1 [K04366; EC 2.7.11.1]
MAP2K1 (105488275): dual specificity mitogen-activated protein kinase kinase 1 [K04368; EC 2.7.12.2]
MAP2K2 (105485357): dual specificity mitogen-activated protein kinase kinase 2 isoform X1 [K04369; EC 2.7.12.2]
MAPK1 (105480656): LOW QUALITY PROTEIN: mitogen-activated protein kinase 1 [K04371; EC 2.7.11.24]
MAPK3 (105482882): mitogen-activated protein kinase 3 [K04371; EC 2.7.11.24]
ATF4 (105464416): cyclic AMP-dependent transcription factor ATF-4 [K04374]
SRF (105489580): serum response factor [K04378]
NFATC1 (105489353): nuclear factor of activated T-cells, cytoplasmic 1 [K04446]
ATF2 (105483203): cyclic AMP-dependent transcription factor ATF-2 isoform X1 [K04450]
MEF2C (105491929): myocyte-specific enhancer factor 2C isoform X1 [K04454]
AKT3 (105474669): RAC-gamma serine/threonine-protein kinase isoform X1 [K04456; EC 2.7.11.1]
AKT1 (105489842): RAC-alpha serine/threonine-protein kinase [K04456; EC 2.7.11.1]
AKT2 (105495343): RAC-beta serine/threonine-protein kinase isoform X1 [K04456; EC 2.7.11.1]
RHOA (105480439): transforming protein RhoA [K04513]
ROCK1 (105464762): rho-associated protein kinase 1 isoform X1 [K04514; EC 2.7.11.39]
INS (105469786): insulin isoform X1 [K04526]
INSR (105487005): LOW QUALITY PROTEIN: insulin receptor [K04527; EC 2.7.10.1]
GNAI1 (105475385): guanine nucleotide-binding protein G(i) subunit alpha-1 isoform X1 [K04630]
GNAI3 (105479273): LOW QUALITY PROTEIN: guanine nucleotide-binding protein G(k) subunit alpha [K04630]
GNAI2 (105480474): guanine nucleotide-binding protein G(i) subunit alpha-2 isoform X1 [K04630]
GNAQ (105498714): guanine nucleotide-binding protein G(q) subunit alpha [K04634]
GNA11 (105485659): guanine nucleotide-binding protein subunit alpha-11 [K04635]
GNA13 (105469013): guanine nucleotide-binding protein subunit alpha-13 isoform X1 [K04639]
CACNA1C (105484109): voltage-dependent L-type calcium channel subunit alpha-1C isoform X2 [K04850]
CACNA1D (105480573): voltage-dependent L-type calcium channel subunit alpha-1D isoform X1 [K04851]
CACNA1F (105493928): voltage-dependent L-type calcium channel subunit alpha-1F isoform X2 [K04853]
CACNA1S (105484707): voltage-dependent L-type calcium channel subunit alpha-1S [K04857]
KCNMA1 (105465975): calcium-activated potassium channel subunit alpha-1 isoform X1 [K04936]
KCNMB1 (105480854): potassium large conductance calcium-activated channel subfamily M beta member 1 [K04937]
KCNMB2 (105489979): potassium large conductance calcium-activated channel subfamily M beta member 2 [K04938]
KCNMB3 (105489975): potassium large conductance calcium-activated channel subfamily M beta member 3 [K04939]
KCNMB4 (105473381): potassium large conductance calcium-activated channel subfamily M beta member 4 [K04941]
CNGA1 (105487670): cyclic nucleotide gated channel alpha 1 [K04948]
CNGB1 (105491524): cyclic nucleotide gated channel beta 1 [K04952]
ITPR1 (105477623): inositol 1,4,5-trisphosphate receptor type 1 isoform X1 [K04958]
ITPR2 (105492154): inositol 1,4,5-trisphosphate receptor type 2 isoform X1 [K04959]
ITPR3 (105474470): inositol 1,4,5-trisphosphate receptor type 3 [K04960]
TRPC6 (105466503): transient receptor potential cation channel subfamily C member 6 [K04969]
KCNJ8 (105492103): potassium inwardly-rectifying channel subfamily J member 8 [K05001]
SLC8A1 (105464900): sodium/calcium exchanger 1 isoform X1 [K05849]
SLC8A3 (105472909): sodium/calcium exchanger 3 isoform X1 [K05849]
SLC8A2 (105478608): sodium/calcium exchanger 2 isoform X2 [K05849]
ATP2B3 (105467336): plasma membrane calcium-transporting ATPase 3 isoform X1 [K05850; EC 7.2.2.10]
ATP2B2 (105477698): plasma membrane calcium-transporting ATPase 2 isoform X1 [K05850; EC 7.2.2.10]
ATP2B1 (105483759): plasma membrane calcium-transporting ATPase 1 isoform X1 [K05850; EC 7.2.2.10]
ATP2B4 (105484775): plasma membrane calcium-transporting ATPase 4 isoform X1 [K05850; EC 7.2.2.10]
PLN (105465501): cardiac phospholamban [K05852]
ATP2A3 (105472072): sarcoplasmic/endoplasmic reticulum calcium ATPase 3 isoform X1 [K05853; EC 7.2.2.10]
ATP2A1 (105482864): LOW QUALITY PROTEIN: sarcoplasmic/endoplasmic reticulum calcium ATPase 1 [K05853; EC 7.2.2.10]
ATP2A2 (105493427): sarcoplasmic/endoplasmic reticulum calcium ATPase 2 isoform X1 [K05853; EC 7.2.2.10]
PLCB3 (105469511): 1-phosphatidylinositol 4,5-bisphosphate phosphodiesterase beta-3 [K05858; EC 3.1.4.11]
PLCB4 (105481530): 1-phosphatidylinositol 4,5-bisphosphate phosphodiesterase beta-4 isoform X1 [K05858; EC 3.1.4.11]
PLCB1 (105481533): 1-phosphatidylinositol 4,5-bisphosphate phosphodiesterase beta-1 isoform X1 [K05858; EC 3.1.4.11]
PLCB2 (105492354): 1-phosphatidylinositol 4,5-bisphosphate phosphodiesterase beta-2 isoform X1 [K05858; EC 3.1.4.11]
VDAC1 (105467147): voltage-dependent anion-selective channel protein 1 [K05862]
SLC25A4 (105466570): ADP/ATP translocase 1 [K05863]
SLC25A5 (105468552): LOW QUALITY PROTEIN: ADP/ATP translocase 2 [K05863]
SLC25A6 (105478053): ADP/ATP translocase 3 [K05863]
SLC25A31 (105486103): ADP/ATP translocase 4 [K05863]
CREB1 (105468005): cyclic AMP-responsive element-binding protein 1 isoform X1 [K05870]
PPP3R1 (105465186): calcineurin subunit B type 1 isoform X1 [K06268]
PPP3R2 (105480992): calcineurin subunit B type 2 [K06268]
PPP1CA (105469672): serine/threonine-protein phosphatase PP1-alpha catalytic subunit [K06269; EC 3.1.3.16]
PPP1CB (105479729): serine/threonine-protein phosphatase PP1-beta catalytic subunit [K06269; EC 3.1.3.16]
PPP1CC (105493733): serine/threonine-protein phosphatase PP1-gamma catalytic subunit [K06269; EC 3.1.3.16]
PPP1R12A (105473304): protein phosphatase 1 regulatory subunit 12A isoform X1 [K06270]
VASP (105478550): vasodilator-stimulated phosphoprotein isoform X1 [K06274]
IRS2 (105485304): insulin receptor substrate 2 [K07187]
PRKG1 (105481070): cGMP-dependent protein kinase 1 isoform X1 [K07376; EC 2.7.11.12]
ADCY1 (105494232): adenylate cyclase type 1 [K08041; EC 4.6.1.1]
ADCY2 (105489474): adenylate cyclase type 2 [K08042; EC 4.6.1.1]
ADCY3 (105479810): adenylate cyclase type 3 isoform X1 [K08043; EC 4.6.1.1]
ADCY4 (105477872): adenylate cyclase type 4 isoform X1 [K08044; EC 4.6.1.1]
ADCY5 (105470270): adenylate cyclase type 5 [K08045; EC 4.6.1.1]
ADCY6 (105492900): adenylate cyclase type 6 [K08046; EC 4.6.1.1]
ADCY7 (105492251): adenylate cyclase type 7 [K08047; EC 4.6.1.1]
ADCY8 (105492815): adenylate cyclase type 8 isoform X1 [K08048; EC 4.6.1.1]
ADCY9 (105467851): adenylate cyclase type 9 isoform X1 [K08049; EC 4.6.1.1]
CREB5 (105475779): cyclic AMP-responsive element-binding protein 5 isoform X1 [K09047]
CREB3L2 (105471318): cyclic AMP-responsive element-binding protein 3-like protein 2 isoform X1 [K09048]
CREB3L1 (105471659): cyclic AMP-responsive element-binding protein 3-like protein 1 isoform X3 [K09048]
CREB3 (105485736): cyclic AMP-responsive element-binding protein 3 [K09048]
CREB3L3 (105487183): cyclic AMP-responsive element-binding protein 3-like protein 3 [K09048]
CREB3L4 (105497957): cyclic AMP-responsive element-binding protein 3-like protein 4 isoform X1 [K09048]
ATF6B (105497591): cyclic AMP-dependent transcription factor ATF-6 beta isoform X1 [K09049]
GATA4 (105491184): transcription factor GATA-4 isoform X1 [K09183]
MEF2A (105479408): myocyte-specific enhancer factor 2A isoform X1 [K09260]
BORCS8 (105469980): MADS-box transcription enhancer factor 2B [K09261]
MEF2D (105498054): myocyte-specific enhancer factor 2D isoform X1 [K09262]
PPIF (105465954): peptidyl-prolyl cis-trans isomerase F, mitochondrial isoform X2 [K09565; EC 5.2.1.8]
GUCY1A1 (105488610): guanylate cyclase soluble subunit alpha-1 isoform X1 [K12318; EC 4.6.1.2]
GUCY1A2 (105493756): guanylate cyclase soluble subunit alpha-2 [K12318; EC 4.6.1.2]
GUCY1B1 (105488612): guanylate cyclase soluble subunit beta-1 isoform X1 [K12319; EC 4.6.1.2]
105490737: LOW QUALITY PROTEIN: guanylate cyclase soluble subunit beta-2-like [K12319; EC 4.6.1.2]
NPR1 (105497945): atrial natriuretic peptide receptor 1 isoform X1 [K12323; EC 4.6.1.2]
NPR2 (105485740): atrial natriuretic peptide receptor 2 isoform X1 [K12324; EC 4.6.1.2]
NPPA (105473164): natriuretic peptides A isoform X1 [K12334]
NPPB (105473168): natriuretic peptide B [K12335]
NPPC (105473924): natriuretic peptide C [K12336]
IRAG1 (105488774): protein MRVI1 isoform X1 [K12337]
105482353: myosin regulatory light polypeptide 9 [K12755]
MYL9 (105496295): myosin regulatory light polypeptide 9 [K12755]
NOS3 (105474900): nitric oxide synthase, endothelial isoform X1 [K13242; EC 1.14.13.39]
PDE3B (105486928): cGMP-inhibited 3',5'-cyclic phosphodiesterase B [K13296; EC 3.1.4.17]
PDE5A (105486179): cGMP-specific 3',5'-cyclic phosphodiesterase isoform X1 [K13762; EC 3.1.4.35]
VDAC2 (105465993): voltage-dependent anion-selective channel protein 2 [K15040]
VDAC3 (105476522): voltage-dependent anion-selective channel protein 3 isoform X1 [K15041]
IRS1 (105473988): insulin receptor substrate 1 [K16172]
NFATC2 (105470668): nuclear factor of activated T-cells, cytoplasmic 2 isoform X1 [K17332]
NFATC3 (105491383): nuclear factor of activated T-cells, cytoplasmic 3 isoform X1 [K17333]
NFATC4 (105477874): nuclear factor of activated T-cells, cytoplasmic 4 isoform X1 [K17334]
ROCK2 (105486481): rho-associated protein kinase 2 isoform X1 [K17388; EC 2.7.11.39]
IRS4 (105490457): insulin receptor substrate 4 [K17446]
MYH7 (105499596): myosin-7 [K17751]
105499597: myosin-6 [K17751]
PRKCE (105464958): protein kinase C epsilon type isoform X1 [K18050; EC 2.7.11.13]
RGS2 (105484631): regulator of G-protein signaling 2 [K18154]
PDE2A (105468705): cGMP-dependent 3',5'-cyclic phosphodiesterase isoform X1 [K18283; EC 3.1.4.17]
PDE3A (105481259): LOW QUALITY PROTEIN: cGMP-inhibited 3',5'-cyclic phosphodiesterase A [K19021; EC 3.1.4.17]
PRKG2 (105463319): cGMP-dependent protein kinase 2 isoform X1 [K19477; EC 2.7.11.12]
PIK3CG (105475319): phosphatidylinositol 4,5-bisphosphate 3-kinase catalytic subunit gamma isoform [K21289; EC 2.7.1.153]
PIK3R6 (105474167): phosphoinositide 3-kinase regulatory subunit 6 isoform X1 [K21290]
PIK3R5 (105474202): phosphoinositide 3-kinase regulatory subunit 5 isoform X1 [K21290]

The pathway described above: cGMP-PKG signaling pathway - Macaca nemestrina (pig-tailed macaque)
KEGG pathway mni04022
Class: Environmental Information Processing > Signal transduction

Cyclic GMP (cGMP) is the intracellular second messenger that mediates the action of nitric oxide (NO) and natriuretic peptides (NPs), regulating a broad array of physiologic processes. The elevated intracellular cGMP level exerts its physiological action through two forms of cGMP-dependent protein kinase (PKG), cGMP-regulated phosphodiesterases (PDE2, PDE3) and cGMP-gated cation channels, among which PKGs might be the primary mediator. PKG1 isoform-specific activation of established substrates leads to reduction of cytosolic calcium concentration and/or decrease in the sensitivity of myofilaments to Ca2+ (Ca2+-desensitization), resulting in smooth muscle relaxation. In cardiac myocyte, PKG directly phosphorylates a member of the transient potential receptor canonical channel family, TRPC6, suppressing this nonselective ion channel's Ca2+ conductance, G-alpha-q agonist-induced NFAT activation, and myocyte hypertrophic responses. PKG also opens mitochondrial ATP-sensitive K+ (mitoKATP) channels and subsequent release of ROS triggers cardioprotection.
